Organism: Limnobaculum zhutongyuii. Proteins placed by automatic annotation (unreviewed entries).

Sub-pathway: ADP-L-glycero-beta-D-manno-heptose from D-glycero-beta-D-manno-heptose 7-phosphate
Step 3 of 4: D-glycero-beta-D-manno-heptose 1-phosphate adenylyltransferase (EC 2.7.7.70); D-glycero-beta-D-manno-heptose-7-phosphate kinase (EC 2.7.1.167). Genes: hldE (EKN56_15505, A0A411WNE9)
  D-glycero-beta-D-manno-heptose 1-phosphate + ATP + H(+) = ADP-D-glycero-beta-D-manno-heptose + diphosphate [RHEA:27465]
  D-glycero-beta-D-manno-heptose 7-phosphate + ATP = D-glycero-beta-D-manno-heptose 1,7-bisphosphate + ADP + H(+) [RHEA:27473]
Step 4 of 4: ADP-glyceromanno-heptose 6-epimerase (EC 5.1.3.20). Genes: hldD (EKN56_19415, A0A411WQA2)
  ADP-D-glycero-beta-D-manno-heptose = ADP-L-glycero-beta-D-manno-heptose [RHEA:17577]

Pathway: ADP-L-glycero-beta-D-manno-heptose biosynthesis (nucleotide-sugar biosynthesis) in Limnobaculum zhutongyuii.
